Pathway: Galactose metabolism - Flammeovirga pectinis
KEGG pathway fll00052
Organism: Flammeovirga pectinis (Prokaryotes > Bacteria > Bacteroidota > Flammeovirga)
The steps and any description are KEGG's general ones. This genome's genes are matched to them by orthology.
Class: Metabolism > Carbohydrate metabolism

Galactose degradation, Leloir pathway, galactose => alpha-D-glucose-1P (module M00632, complete in this genome)
Step 1: D-Galactose <=> alpha-D-Galactose (R10619, EC 5.1.3.3). Catalysed by aldose 1-epimerase: EI427_25350, EI427_25390.
Step 2: alpha-D-Galactose => alpha-D-Galactose 1-phosphate. ATP + alpha-D-Galactose <=> ADP + alpha-D-Galactose 1-phosphate (R01092, EC 2.7.1.6). Catalysed by galactokinase: galK (EI427_25335).
Step 3: alpha-D-Galactose 1-phosphate + UDP-glucose <=> UDP-alpha-D-galactose + D-Glucose 1-phosphate. UDP-glucose + alpha-D-Galactose 1-phosphate <=> D-Glucose 1-phosphate + UDP-alpha-D-galactose (R00955, EC 2.7.7.12). Catalysed by UDPglucose--hexose-1-phosphate uridylyltransferase: EI427_25340, EI427_22570.
Step 4: UDP-alpha-D-galactose <=> UDP-glucose. UDP-glucose <=> UDP-alpha-D-galactose (R00291, EC 5.1.3.2). Catalysed by UDP-glucose 4-epimerase: galE (EI427_11365), EI427_14955, galE (EI427_25345).

Further reactions
- UDP-alpha-D-galactose <=> UDP-alpha-D-galactofuranose (R00505, EC 5.4.99.9). Catalysed by UDP-galactopyranose mutase: glf (EI427_15140).
- 2-Dehydro-3-deoxy-D-galactonate => 2-Dehydro-3-deoxy-6-phospho-D-galactonate. ATP + 2-Dehydro-3-deoxy-D-galactonate <=> ADP + 2-Dehydro-3-deoxy-6-phospho-D-galactonate (R03387, EC 2.7.1.58). Catalysed by 2-dehydro-3-deoxygalactonokinase: EI427_16810, EI427_21955.
- D-Tagatose 6-phosphate <=> D-Tagatose 1,6-bisphosphate. D-Tagatose 6-phosphate + ATP <=> D-Tagatose 1,6-bisphosphate + ADP (R03236, EC 2.7.1.11). Catalysed by 6-phosphofructokinase 1: pfkA (EI427_19125), EI427_02455.
- D-Tagatose 6-phosphate <=> D-Tagatose 1,6-bisphosphate. CTP + D-Tagatose 6-phosphate <=> CDP + D-Tagatose 1,6-bisphosphate (R03237, EC 2.7.1.11). Catalysed by 6-phosphofructokinase 1: pfkA, EI427_02455.
- D-Tagatose 6-phosphate <=> D-Tagatose 1,6-bisphosphate. UTP + D-Tagatose 6-phosphate <=> UDP + D-Tagatose 1,6-bisphosphate (R03238, EC 2.7.1.11). Catalysed by 6-phosphofructokinase 1: pfkA, EI427_02455.
- D-Tagatose 6-phosphate <=> D-Tagatose 1,6-bisphosphate. ITP + D-Tagatose 6-phosphate <=> IDP + D-Tagatose 1,6-bisphosphate (R03239, EC 2.7.1.11). Catalysed by 6-phosphofructokinase 1: pfkA, EI427_02455.
- Lactose => alpha-D-Glucose + D-Galactose. Lactose + H2O <=> alpha-D-Glucose + D-Galactose (R01678, EC 3.2.1.23). Catalysed by beta-galactosidase: EI427_01245, EI427_16565, EI427_16835, EI427_17385, EI427_17465, EI427_17670, EI427_03485, EI427_03970, EI427_21900, EI427_21480, EI427_21520, EI427_23140, EI427_23845, EI427_22535, EI427_22550, EI427_15470, EI427_25415, EI427_22410.
- alpha-D-Glucose <=> alpha-D-Glucose 6-phosphate. ATP + alpha-D-Glucose <=> ADP + alpha-D-Glucose 6-phosphate (R01786, EC 2.7.1.2). Catalysed by glucokinase: EI427_19920, EI427_05995, EI427_19930.
- Galactan => D-Galactose. Galactan + H2O <=> D-Galactose + Galactan (R01105, EC 3.2.1.23). Catalysed by beta-galactosidase: EI427_01245, EI427_16565, EI427_16835, EI427_17385, EI427_17465, EI427_17670, EI427_03485, EI427_03970, EI427_21900, EI427_21480, EI427_21520, EI427_23140, EI427_23845, EI427_22535, EI427_22550, EI427_15470, EI427_25415, EI427_22410.
- D-Glucose 1-phosphate <=> alpha-D-Glucose 6-phosphate (R00959, EC 5.4.2.2). Catalysed by phosphoglucomutase: EI427_04495.

Compounds on the reference map, across all species
UDP-glucose; D-Glucose; UDP-alpha-D-galactose; D-Fructose 6-phosphate; Sucrose; D-Fructose; D-Glucose 1-phosphate; Glycerone phosphate; Glycerol; D-Glyceraldehyde 3-phosphate; D-Galactose; myo-Inositol; D-Mannose; Lactose; alpha-D-Glucose; alpha-D-Galactose 1-phosphate; Raffinose; D-Glyceraldehyde; alpha-D-Glucose 6-phosphate; D-Sorbitol; D-Tagatose; D-Galactonate; alpha-D-Galactose; D-Tagatose 6-phosphate; D-Galactose 6-phosphate; N-Acetyl-D-galactosamine; 2-Dehydro-3-deoxy-D-galactonate; alpha-D-Galactosyl-(1->3)-1D-myo-inositol; 2-Dehydro-3-deoxy-6-phospho-D-galactonate; Stachyose; Galactitol; D-Galactosamine; D-Galactono-1,5-lactone; D-Galactono-1,4-lactone; UDP-alpha-D-galactofuranose; D-Tagatose 1,6-bisphosphate; Lactose 6'-phosphate; Melibiitol; Epimelibiose; 3-beta-D-Galactosyl-sn-glycerol; Melibiose; D-Gal alpha 1->6D-Gal alpha 1->6D-Glucose; Galactan; Galactitol 1-phosphate; N-Acetyl-D-galactosamine 6-phosphate; D-Galactosamine 6-phosphate

Modules complete in this genome
- Galactose degradation, Leloir pathway, galactose => alpha-D-glucose-1P (M00632)
- UDP-Gal biosynthesis, Gal => UDP-Gal (M00554)
- UDP-Galf biosynthesis, UDP-Glc => UDP-Galf (M01004)

Related pathways
- Glycolysis / Gluconeogenesis; Pentose phosphate pathway; Pentose and glucuronate interconversions; Fructose and mannose metabolism; Amino sugar and nucleotide sugar metabolism
